# Cell wall organisation > cutin and suberin > cuticular lipid formation > monoacylglyceryl ester monomer biosynthesis

Organism: Secale cereale
Source: MapMan bin assignment (PLAZA 5.0)

Cell wall organisation > cutin and suberin > cuticular lipid formation > monoacylglyceryl ester monomer biosynthesis > cutin sn-glycerol-3-phosphate acyltransferase (2):
GWHGASIY003650 GWHGASIY016703

Cell wall organisation > cutin and suberin > cuticular lipid formation > monoacylglyceryl ester monomer biosynthesis > suberin sn-glycerol-3-phosphate acyltransferase (1):
GWHGASIY003690

Identifier: 21.9.1.5
Parent bin: Cell wall organisation > cutin and suberin > cuticular lipid formation
Child terms with annotated genes: Cell wall organisation > cutin and suberin > cuticular lipid formation > monoacylglyceryl ester monomer biosynthesis > cutin sn-glycerol-3-phosphate acyltransferase (2); Cell wall organisation > cutin and suberin > cuticular lipid formation > monoacylglyceryl ester monomer biosynthesis > suberin sn-glycerol-3-phosphate acyltransferase (1)
